Tryptophan metabolism - Mycolicibacterium rufum
KEGG pathway mrf00380
Organism: Mycolicibacterium rufum (Prokaryotes > Bacteria > Actinomycetota > Mycolicibacterium)
Projected from a reference pathway through KEGG orthologs, so not all of it need apply to this organism.
Class: Metabolism > Amino acid metabolism

## Reactions
  2-Amino-3-carboxymuconate semialdehyde => 2-Aminomuconate semialdehyde. 2-Amino-3-carboxymuconate semialdehyde <=> 2-Aminomuconate semialdehyde + CO2 (R04323, EC 4.1.1.45). Catalysed by aminocarboxymuconate-semialdehyde decarboxylase: MJO55_26555.
  3-Hydroxyanthranilate => Cinnavalininate. 2 3-Hydroxyanthranilate + 4 Oxygen <=> Cinnavalininate + 2 Superoxide + 2 Hydrogen peroxide + 2 H+ (R02670, EC 1.11.1.21, 1.11.1.6). Catalysed by catalase: MJO55_25045, MJO55_15000; catalase-peroxidase: katG (MJO55_13610).
  Indole-3-acetaldehyde => Indole-3-acetate. Indole-3-acetaldehyde + NAD+ + H2O <=> Indole-3-acetate + NADH + H+ (R02678, EC 1.2.1.3). Catalysed by aldehyde dehydrogenase (NAD+): MJO55_22540, MJO55_23500, MJO55_00445, MJO55_01155, MJO55_04595, MJO55_18800.
  (Indol-3-yl)acetamide => Indole-3-acetate. (Indol-3-yl)acetamide + H2O <=> Indole-3-acetate + Ammonia (R03096, EC 3.5.1.4). Catalysed by amidase: MJO55_26955, MJO55_10015, MJO55_14600, MJO55_17360.
  3-Indoleacetonitrile => Indole-3-acetate. 3-Indoleacetonitrile + 2 H2O <=> Indole-3-acetate + Ammonia (R03093, EC 3.5.5.1). Catalysed by nitrilase: MJO55_02015.
  3-Indoleacetonitrile => (Indol-3-yl)acetamide. (Indol-3-yl)acetamide <=> 3-Indoleacetonitrile + H2O (R04020, EC 4.2.1.84). Catalysed by nitrile hydratase subunit alpha: nthA (MJO55_21470); nitrile hydratase subunit beta: nthB (MJO55_21465).
  3-Hydroxykynurenamine => 4,8-Dihydroxyquinoline. 3-Hydroxykynurenamine + Oxygen <=> 4,8-Dihydroxyquinoline + Ammonia + Hydrogen peroxide (R04907, EC 1.4.3.4). Catalysed by monoamine oxidase: MJO55_25430, MJO55_08295, MJO55_21335.
  2-Oxoadipate => Glutaryl-CoA. 2-Oxoadipate + CoA + NAD+ <=> Glutaryl-CoA + CO2 + NADH + H+ (R01933, EC 1.2.1.-). Catalysed by dihydrolipoyl dehydrogenase: lpdA (MJO55_03160).
  Glutaryl-CoA => Crotonoyl-CoA. Glutaryl-CoA + Electron-transferring flavoprotein <=> Crotonoyl-CoA + Reduced electron-transferring flavoprotein + CO2 (R02488, EC 1.3.8.6). Catalysed by glutaryl-CoA dehydrogenase: MJO55_08365, MJO55_21145.
  Crotonoyl-CoA => (S)-3-Hydroxybutanoyl-CoA. (S)-3-Hydroxybutanoyl-CoA <=> Crotonoyl-CoA + H2O (R03026, EC 4.2.1.17). Catalysed by enoyl-CoA hydratase: MJO55_21195, MJO55_18455, MJO55_12420, MJO55_09390; 3-hydroxyacyl-CoA dehydrogenase / enoyl-CoA hydratase / 3-hydroxybutyryl-CoA epimerase: MJO55_23020.
  (S)-3-Hydroxybutanoyl-CoA => Acetoacetyl-CoA. (S)-3-Hydroxybutanoyl-CoA + NAD+ <=> Acetoacetyl-CoA + NADH + H+ (R01975, EC 1.1.1.35). Catalysed by 3-hydroxyacyl-CoA dehydrogenase / enoyl-CoA hydratase / 3-hydroxybutyryl-CoA epimerase: MJO55_23020.
  Acetoacetyl-CoA => Acetyl-CoA. 2 Acetyl-CoA <=> CoA + Acetoacetyl-CoA (R00238, EC 2.3.1.9). Catalysed by acetyl-CoA C-acetyltransferase: MJO55_22455, MJO55_23025, MJO55_23840, MJO55_23980, MJO55_24045, MJO55_01240, MJO55_07715, MJO55_09025, MJO55_09040, MJO55_14245, MJO55_16235, MJO55_18785, MJO55_19540, MJO55_21175, MJO55_22210.
  5-Hydroxykynurenamine => 4,6-Dihydroxyquinoline. 5-Hydroxykynurenamine + H2O + Oxygen <=> 4,6-Dihydroxyquinoline + Ammonia + Hydrogen peroxide + H2O (R04908, EC 1.4.3.4). Catalysed by monoamine oxidase: MJO55_25430, MJO55_08295, MJO55_21335.
  Serotonin => 5-Hydroxyindoleacetaldehyde. Serotonin + H2O + Oxygen <=> 5-Hydroxyindoleacetaldehyde + Ammonia + Hydrogen peroxide (R02908, EC 1.4.3.4). Catalysed by monoamine oxidase: MJO55_25430, MJO55_08295, MJO55_21335.
  5-Hydroxyindoleacetaldehyde => 5-Hydroxyindoleacetate. 5-Hydroxyindoleacetaldehyde + NAD+ + H2O <=> 5-Hydroxyindoleacetate + H+ + NADH (R04903, EC 1.2.1.3). Catalysed by aldehyde dehydrogenase (NAD+): MJO55_22540, MJO55_23500, MJO55_00445, MJO55_01155, MJO55_04595, MJO55_18800.
  Tryptamine => Indole-3-acetaldehyde. Tryptamine + H2O + Oxygen <=> Indole-3-acetaldehyde + Ammonia + Hydrogen peroxide (R02173, EC 1.4.3.4). Catalysed by monoamine oxidase: MJO55_25430, MJO55_08295, MJO55_21335.
